Organism: Thermobispora bispora DSM 43833. Proteins placed by automatic annotation (unreviewed entries).

Sub-pathway: (S)-malate from fumarate
Step 1 of 1: fumarate hydratase (EC 4.2.1.2). Genes: fumC (Tbis_3085, D6Y844)
  (S)-malate = fumarate + H2O [RHEA:12460]

Sub-pathway: isocitrate from oxaloacetate
Step 1 of 2: citrate synthase (unknown stereospecificity) (EC 2.3.3.16); citrate (Si)-synthase (EC 2.3.3.1). Genes: Tbis_0663 (D6Y5P2)
  oxaloacetate + acetyl-CoA + H2O = citrate + CoA + H(+) [RHEA:16845]
Step 2 of 2: aconitate hydratase (EC 4.2.1.3). Genes: Tbis_2276 (D6Y3B1)
  citrate = D-threo-isocitrate [RHEA:10336]

Sub-pathway: succinyl-CoA from 2-oxoglutarate (dehydrogenase route)
Step 1 of 1: dihydrolipoyllysine-residue succinyltransferase (EC 2.3.1.61); oxoglutarate dehydrogenase (succinyl-transferring) (EC 1.2.4.2). Genes: Tbis_2890 (D6Y6U8)
  N(6)-[(R)-dihydrolipoyl]-L-lysyl-[protein] + succinyl-CoA = N(6)-[(R)-S(8)-succinyldihydrolipoyl]-L-lysyl-[protein] + CoA [RHEA:15213]
  N(6)-[(R)-lipoyl]-L-lysyl-[protein] + 2-oxoglutarate + H(+) = N(6)-[(R)-S(8)-succinyldihydrolipoyl]-L-lysyl-[protein] + CO2 [RHEA:12188]

Sub-pathway: succinate from succinyl-CoA (ligase route)
Step 1 of 1: succinate--CoA ligase (ADP-forming) (EC 6.2.1.5); succinate--CoA ligase (GDP-forming) (EC 6.2.1.4). Genes: sucC (Tbis_0654, D6Y5N3), sucD (Tbis_0655, D6Y5N4)
  succinate + ATP + CoA = succinyl-CoA + ADP + phosphate [RHEA:17661]
  GTP + succinate + CoA = succinyl-CoA + GDP + phosphate [RHEA:22120]

Not placed at a step:
Other members. Genes: Tbis_0520 (D6Y4X2)

Pathway: tricarboxylic acid cycle (carbohydrate metabolism) in Thermobispora bispora DSM 43833.
